# Vesicle trafficking > post-Golgi trafficking > target membrane fusion > membrane fusion complexes > R-type SNARE longin components

Organism: Ananas comosus
Source: MapMan bin assignment (PLAZA 5.0)

Vesicle trafficking > post-Golgi trafficking > target membrane fusion > membrane fusion complexes > R-type SNARE longin components > VAMP7-group component (10):
Aco000655, Aco004190, Aco009642, Aco016367, Aco020382, Aco022119, Aco025290, Aco025889, Aco026241, LOC109711499

Vesicle trafficking > post-Golgi trafficking > target membrane fusion > membrane fusion complexes > R-type SNARE longin components > YKT6-group component (1):
- LOC109725941 (VAMP-like protein YKT61)

Vesicle trafficking > post-Golgi trafficking > target membrane fusion > membrane fusion complexes > R-type SNARE longin components > SEC22-group component (1):
LOC109709435

Identifier: 22.3.5.1.5
Parent bin: Vesicle trafficking > post-Golgi trafficking > target membrane fusion > membrane fusion complexes
Child terms with annotated genes: Vesicle trafficking > post-Golgi trafficking > target membrane fusion > membrane fusion complexes > R-type SNARE longin components > VAMP7-group component (10); Vesicle trafficking > post-Golgi trafficking > target membrane fusion > membrane fusion complexes > R-type SNARE longin components > YKT6-group component (1); Vesicle trafficking > post-Golgi trafficking > target membrane fusion > membrane fusion complexes > R-type SNARE longin components > SEC22-group component (1)
